# Fatty acid elongation - Loa loa (eye worm)
KEGG pathway loa00062
Organism: Loa loa (eye worm) (Eukaryotes > Animals > other Ecdysozoa > Nematodes)
The steps and any description are KEGG's general ones. This genome's genes are matched to them by orthology.
Class: Metabolism > Lipid metabolism

## Fatty acid elongation in mitochondria (module M00085, complete in this genome)
(1) Acyl-CoA + Acetyl-CoA => 3-Oxoacyl-CoA. Acyl-CoA + Acetyl-CoA <=> CoA + 3-Oxoacyl-CoA (R00391, EC 2.3.1.16). Catalysed by acetyl-CoA acyltransferase: LOAG_07710.
(2) 3-Oxoacyl-CoA <=> (3S)-3-Hydroxyacyl-CoA. (3S)-3-Hydroxyacyl-CoA + NAD+ <=> 3-Oxoacyl-CoA + NADH + H+ (R01778, EC 1.1.1.211, 1.1.1.35). Catalysed by 3-hydroxyacyl-CoA dehydrogenase: LOAG_06485; enoyl-CoA hydratase / long-chain 3-hydroxyacyl-CoA dehydrogenase: LOAG_09850.
(3) (3S)-3-Hydroxyacyl-CoA <=> trans-2,3-Dehydroacyl-CoA. (3S)-3-Hydroxyacyl-CoA <=> trans-2,3-Dehydroacyl-CoA + H2O (R02685, EC 4.2.1.17). Catalysed by enoyl-CoA hydratase: LOAG_10253; enoyl-CoA hydratase / long-chain 3-hydroxyacyl-CoA dehydrogenase: LOAG_09850.
(4) trans-2,3-Dehydroacyl-CoA => Acyl-CoA. Acyl-CoA + NADP+ <=> trans-2,3-Dehydroacyl-CoA + NADPH + H+ (R07162, EC 1.3.1.38). Catalysed by mitochondrial enoyl-[acyl-carrier protein] reductase / trans-2-enoyl-CoA reductase: LOAG_09612.
(5) From the substrate of step 1: Butanoyl-CoA + Acetyl-CoA => 3-Oxohexanoyl-CoA. Acetyl-CoA + Butanoyl-CoA <=> CoA + 3-Oxohexanoyl-CoA (R01177, EC 2.3.1.16). Catalysed by acetyl-CoA acyltransferase: LOAG_07710.
(6) 3-Oxohexanoyl-CoA <=> (S)-Hydroxyhexanoyl-CoA. (S)-Hydroxyhexanoyl-CoA + NAD+ <=> 3-Oxohexanoyl-CoA + NADH + H+ (R04748, EC 1.1.1.211, 1.1.1.35). Catalysed by 3-hydroxyacyl-CoA dehydrogenase: LOAG_06485; enoyl-CoA hydratase / long-chain 3-hydroxyacyl-CoA dehydrogenase: LOAG_09850.
(7) (S)-Hydroxyhexanoyl-CoA <=> trans-Hex-2-enoyl-CoA. (S)-Hydroxyhexanoyl-CoA <=> trans-Hex-2-enoyl-CoA + H2O (R04749, EC 4.2.1.17). Catalysed by enoyl-CoA hydratase: LOAG_10253; enoyl-CoA hydratase / long-chain 3-hydroxyacyl-CoA dehydrogenase: LOAG_09850.
(8) trans-Hex-2-enoyl-CoA => Hexanoyl-CoA. trans-Hex-2-enoyl-CoA + NADPH + H+ <=> Hexanoyl-CoA + NADP+ (R06985, EC 1.3.1.38). Catalysed by mitochondrial enoyl-[acyl-carrier protein] reductase / trans-2-enoyl-CoA reductase: LOAG_09612.
(9) Hexanoyl-CoA + Acetyl-CoA => 3-Oxooctanoyl-CoA. Hexanoyl-CoA + Acetyl-CoA <=> CoA + 3-Oxooctanoyl-CoA (R04747, EC 2.3.1.16). Catalysed by acetyl-CoA acyltransferase: LOAG_07710.
(10) 3-Oxooctanoyl-CoA <=> (S)-3-Hydroxyoctanoyl-CoA. (S)-3-Hydroxyoctanoyl-CoA + NAD+ <=> 3-Oxooctanoyl-CoA + NADH + H+ (R04745, EC 1.1.1.211, 1.1.1.35). Catalysed by 3-hydroxyacyl-CoA dehydrogenase: LOAG_06485; enoyl-CoA hydratase / long-chain 3-hydroxyacyl-CoA dehydrogenase: LOAG_09850.
(11) (S)-3-Hydroxyoctanoyl-CoA <=> trans-Oct-2-enoyl-CoA. (S)-3-Hydroxyoctanoyl-CoA <=> trans-Oct-2-enoyl-CoA + H2O (R04746, EC 4.2.1.17). Catalysed by enoyl-CoA hydratase: LOAG_10253; enoyl-CoA hydratase / long-chain 3-hydroxyacyl-CoA dehydrogenase: LOAG_09850.
(12) trans-Oct-2-enoyl-CoA => Octanoyl-CoA. Octanoyl-CoA + NADP+ <=> trans-Oct-2-enoyl-CoA + NADPH + H+ (R03776, EC 1.3.1.38). Catalysed by mitochondrial enoyl-[acyl-carrier protein] reductase / trans-2-enoyl-CoA reductase: LOAG_09612.
(13) Octanoyl-CoA + Acetyl-CoA => 3-Oxodecanoyl-CoA. Octanoyl-CoA + Acetyl-CoA <=> CoA + 3-Oxodecanoyl-CoA (R03778, EC 2.3.1.16). Catalysed by acetyl-CoA acyltransferase: LOAG_07710.
(14) 3-Oxodecanoyl-CoA <=> (S)-Hydroxydecanoyl-CoA. (S)-Hydroxydecanoyl-CoA + NAD+ <=> 3-Oxodecanoyl-CoA + NADH + H+ (R04743, EC 1.1.1.211, 1.1.1.35). Catalysed by 3-hydroxyacyl-CoA dehydrogenase: LOAG_06485; enoyl-CoA hydratase / long-chain 3-hydroxyacyl-CoA dehydrogenase: LOAG_09850.
(15) (S)-Hydroxydecanoyl-CoA <=> trans-Dec-2-enoyl-CoA. (S)-Hydroxydecanoyl-CoA <=> trans-Dec-2-enoyl-CoA + H2O (R04744, EC 4.2.1.17). Catalysed by enoyl-CoA hydratase: LOAG_10253; enoyl-CoA hydratase / long-chain 3-hydroxyacyl-CoA dehydrogenase: LOAG_09850.
(16) trans-Dec-2-enoyl-CoA => Decanoyl-CoA. Decanoyl-CoA + NADP+ <=> trans-Dec-2-enoyl-CoA + NADPH + H+ (R04753, EC 1.3.1.38). Catalysed by mitochondrial enoyl-[acyl-carrier protein] reductase / trans-2-enoyl-CoA reductase: LOAG_09612.
(17) Decanoyl-CoA + Acetyl-CoA => 3-Oxododecanoyl-CoA. Decanoyl-CoA + Acetyl-CoA <=> CoA + 3-Oxododecanoyl-CoA (R04742, EC 2.3.1.16). Catalysed by acetyl-CoA acyltransferase: LOAG_07710.
(18) 3-Oxododecanoyl-CoA <=> (S)-3-Hydroxydodecanoyl-CoA. (S)-3-Hydroxydodecanoyl-CoA + NAD+ <=> 3-Oxododecanoyl-CoA + NADH + H+ (R04741, EC 1.1.1.211, 1.1.1.35). Catalysed by 3-hydroxyacyl-CoA dehydrogenase: LOAG_06485; enoyl-CoA hydratase / long-chain 3-hydroxyacyl-CoA dehydrogenase: LOAG_09850.
(19) (S)-3-Hydroxydodecanoyl-CoA <=> 2-trans-Dodecenoyl-CoA. (S)-3-Hydroxydodecanoyl-CoA <=> 2-trans-Dodecenoyl-CoA + H2O (R04170, EC 4.2.1.17). Catalysed by enoyl-CoA hydratase: LOAG_10253; enoyl-CoA hydratase / long-chain 3-hydroxyacyl-CoA dehydrogenase: LOAG_09850.
(20) 2-trans-Dodecenoyl-CoA => Lauroyl-CoA. Lauroyl-CoA + NADP+ <=> 2-trans-Dodecenoyl-CoA + NADPH + H+ (R03856, EC 1.3.1.38). Catalysed by mitochondrial enoyl-[acyl-carrier protein] reductase / trans-2-enoyl-CoA reductase: LOAG_09612.
(21) Lauroyl-CoA + Acetyl-CoA => 3-Oxotetradecanoyl-CoA. Lauroyl-CoA + Acetyl-CoA <=> CoA + 3-Oxotetradecanoyl-CoA (R03858, EC 2.3.1.16). Catalysed by acetyl-CoA acyltransferase: LOAG_07710.
(22) 3-Oxotetradecanoyl-CoA <=> (S)-3-Hydroxytetradecanoyl-CoA. (S)-3-Hydroxytetradecanoyl-CoA + NAD+ <=> 3-Oxotetradecanoyl-CoA + NADH (R04739, EC 1.1.1.211, 1.1.1.35). Catalysed by 3-hydroxyacyl-CoA dehydrogenase: LOAG_06485; enoyl-CoA hydratase / long-chain 3-hydroxyacyl-CoA dehydrogenase: LOAG_09850.
(23) (S)-3-Hydroxytetradecanoyl-CoA <=> trans-Tetradec-2-enoyl-CoA. (S)-3-Hydroxytetradecanoyl-CoA <=> trans-Tetradec-2-enoyl-CoA + H2O (R04740, EC 4.2.1.17). Catalysed by enoyl-CoA hydratase: LOAG_10253; enoyl-CoA hydratase / long-chain 3-hydroxyacyl-CoA dehydrogenase: LOAG_09850.
(24) trans-Tetradec-2-enoyl-CoA => Tetradecanoyl-CoA. Tetradecanoyl-CoA + NADP+ <=> trans-Tetradec-2-enoyl-CoA + NADPH + H+ (R03989, EC 1.3.1.38). Catalysed by mitochondrial enoyl-[acyl-carrier protein] reductase / trans-2-enoyl-CoA reductase: LOAG_09612.
(25) Tetradecanoyl-CoA + Acetyl-CoA => 3-Oxopalmitoyl-CoA. Tetradecanoyl-CoA + Acetyl-CoA <=> CoA + 3-Oxopalmitoyl-CoA (R03991, EC 2.3.1.16). Catalysed by acetyl-CoA acyltransferase: LOAG_07710.
(26) 3-Oxopalmitoyl-CoA <=> (S)-3-Hydroxyhexadecanoyl-CoA. (S)-3-Hydroxyhexadecanoyl-CoA + NAD+ <=> 3-Oxopalmitoyl-CoA + NADH + H+ (R04737, EC 1.1.1.211, 1.1.1.35). Catalysed by 3-hydroxyacyl-CoA dehydrogenase: LOAG_06485; enoyl-CoA hydratase / long-chain 3-hydroxyacyl-CoA dehydrogenase: LOAG_09850.
(27) (S)-3-Hydroxyhexadecanoyl-CoA <=> trans-Hexadec-2-enoyl-CoA. (S)-3-Hydroxyhexadecanoyl-CoA <=> trans-Hexadec-2-enoyl-CoA + H2O (R04738, EC 4.2.1.17). Catalysed by enoyl-CoA hydratase: LOAG_10253; enoyl-CoA hydratase / long-chain 3-hydroxyacyl-CoA dehydrogenase: LOAG_09850.
(28) trans-Hexadec-2-enoyl-CoA => Palmitoyl-CoA. Palmitoyl-CoA + NADP+ <=> trans-Hexadec-2-enoyl-CoA + NADPH + H+ (R01278, EC 1.3.1.38). Catalysed by mitochondrial enoyl-[acyl-carrier protein] reductase / trans-2-enoyl-CoA reductase: LOAG_09612.

## Further reactions
* Palmitoyl-CoA => Hexadecanoic acid. Palmitoyl-CoA + H2O <=> CoA + Hexadecanoic acid (R01274, EC 3.1.2.22). Catalysed by palmitoyl-protein thioesterase: LOAG_00055.
* Malonyl-CoA + Very-long-chain acyl-CoA => Very-long-chain 3-oxoacyl-CoA. Very-long-chain acyl-CoA + Malonyl-CoA <=> Very-long-chain 3-oxoacyl-CoA + CO2 + CoA (R10825, EC 2.3.1.199). Catalysed by elongation of very long chain fatty acids protein 6: LOAG_05719, LOAG_07896, LOAG_11536, LOAG_11651, LOAG_12530, LOAG_15715, LOAG_16825.
* Very-long-chain 3-oxoacyl-CoA => Very-long-chain (3R)-3-hydroxyacyl-CoA. Very-long-chain (3R)-3-hydroxyacyl-CoA + NADP+ <=> Very-long-chain 3-oxoacyl-CoA + NADPH + H+ (R10826, EC 1.1.1.330). Catalysed by 17beta-estradiol 17-dehydrogenase / very-long-chain 3-oxoacyl-CoA reductase: LOAG_00557, LOAG_01597, LOAG_04043.
* Very-long-chain (3R)-3-hydroxyacyl-CoA => Very-long-chain trans-2,3-dehydroacyl-CoA. Very-long-chain (3R)-3-hydroxyacyl-CoA <=> Very-long-chain trans-2,3-dehydroacyl-CoA + H2O (R10827, EC 4.2.1.134). Catalysed by very-long-chain (3R)-3-hydroxyacyl-CoA dehydratase: LOAG_01917, LOAG_03759.

## Modules complete in this genome
* Fatty acid elongation in mitochondria (M00085)
